Glycerol degradation via glycerol kinase pathway in Streptomyces kanamyceticus

Class: Polyol metabolism. Proteins placed by automatic annotation (unreviewed entries).

Sub-pathway: sn-glycerol 3-phosphate from glycerol
Step 1 of 1: glycerol kinase (EC 2.7.1.30). Genes: glpK (CP970_35380, A0A5J6GR76), glpK (CP970_37175, A0A5J6GS47)
  glycerol + ATP = sn-glycerol 3-phosphate + ADP + H(+) [RHEA:21644]
